Tricarboxylic acid cycle in Melaminivora alkalimesophila

Class: Carbohydrate metabolism. Proteins placed by automatic annotation (unreviewed entries).

Sub-pathway: isocitrate from oxaloacetate
Step 1 of 2: citrate synthase (unknown stereospecificity) (EC 2.3.3.16); citrate (Si)-synthase (EC 2.3.3.1). Genes: DFR36_10746 (A0A317R8W9)
  oxaloacetate + acetyl-CoA + H2O = citrate + CoA + H(+) [RHEA:16845]
Step 1 of 2: citrate synthase (unknown stereospecificity) (EC 2.3.3.16); citrate (Si)-synthase (EC 2.3.3.1); 2-methylcitrate synthase (EC 2.3.3.5). Genes: DFR36_10532 (A0A317RB08)
  oxaloacetate + acetyl-CoA + H2O = citrate + CoA + H(+) [RHEA:16845]
  propanoyl-CoA + oxaloacetate + H2O = (2S,3S)-2-methylcitrate + CoA + H(+) [RHEA:23780]
Step 2 of 2: aconitate hydratase (EC 4.2.1.3). Genes: DFR36_101390 (A0A317RGK9)
  citrate = D-threo-isocitrate [RHEA:10336]
Step 2 of 2: aconitate hydratase (EC 4.2.1.3); 2-methylisocitrate dehydratase (EC 4.2.1.99). Genes: DFR36_10756 (A0A317R8Y0)
  citrate = D-threo-isocitrate [RHEA:10336]
  (2S,3R)-3-hydroxybutane-1,2,3-tricarboxylate = 2-methyl-cis-aconitate + H2O [RHEA:17941]

Sub-pathway: succinate from succinyl-CoA (ligase route)
Step 1 of 1: succinate--CoA ligase (ADP-forming) (EC 6.2.1.5); succinate--CoA ligase (GDP-forming) (EC 6.2.1.4). Genes: sucD (DFR36_10336, A0A317RC72), sucC (DFR36_10335, A0A317RG68)
  succinate + ATP + CoA = succinyl-CoA + ADP + phosphate [RHEA:17661]
  GTP + succinate + CoA = succinyl-CoA + GDP + phosphate [RHEA:22120]

Sub-pathway: fumarate from succinate (eukaryal route)
Step 1 of 1: succinate dehydrogenase (EC 1.3.5.1). Genes: DFR36_10749 (A0A317RDG8)
  a quinone + succinate = fumarate + a quinol [RHEA:40523]

Sub-pathway: (S)-malate from fumarate
Step 1 of 1: fumarate hydratase (EC 4.2.1.2). Genes: fumC (DFR36_101354, A0A317RHC3)
  (S)-malate = fumarate + H2O [RHEA:12460]

Not placed at a step:
Other members. Genes: DFR36_10750 (A0A317R9L1)
